4-aminobutanoate degradation in Penicillium arizonense

Class: Amino-acid degradation. Proteins placed by automatic annotation (unreviewed entries).

Member: succinate-semialdehyde dehydrogenase (NAD(+)) (EC 1.2.1.24); succinate-semialdehyde dehydrogenase [NAD(P)(+)] (EC 1.2.1.16); succinate-semialdehyde dehydrogenase (NADP(+)) (EC 1.2.1.79). Genes: PENARI_c012G03932 (A0A1F5LEV8)
  succinate semialdehyde + NAD(+) + H2O = succinate + NADH + 2 H(+) [RHEA:13217]
  succinate semialdehyde + NADP(+) + H2O = succinate + NADPH + 2 H(+) [RHEA:13213]
